# MRPL4
Organism: Homo sapiens

Predicted complexes listed under this subunit:
- CINP, MRPL4 [hu.MAP]
- ZSWIM8, PTCD1, TRUB2, MTERF3, MRPL4 [hu.MAP2]
- NDUFAB1, MRPL33, OXA1L, MRPL23, MRPL51, MRPL2, MRPL54, MRPL14, MRPL55, MRPL52, GADD45GIP1, MRPL30, MRPL53, MRPL4, MRPL37, MRPL46, MRPL40, MRPL22, MRPL16, MRPL35, SLC25A10, MRPL42 [hu.MAP3]